Pyruvate metabolism in Lactobacillus gallinarum HFD4
Subsystem of EMBL GEMs Lactobacillus gallinarum HFD4, a genome-scale metabolic model of Lactobacillus gallinarum HFD4. It holds 6 reactions and 4 genes.
The model file names no subsystems; reactions are grouped by the subsystem or pathway that their identifiers have in BiGG, VMH, KEGG or MetaCyc, so a group may be only a fragment of its pathway.

1. Acetaldehyde dehydrogenase (acetylating) (ACALD), EC 1.2.1.10
   Acetaldehyde + CoA + NAD+ <=> Acetyl-CoA + H+ + NADH  (cytosol)
   Genes: WP_060471657.1

2. Phosphotransacetylase (PTAr), EC 2.3.1.8
   Acetyl-CoA + Phosphate <=> Acetyl phosphate + CoA  (cytosol)
   Genes: WP_060471828.1

3. Acetate kinase (ACKr), EC 2.7.2.15
   Acetate + ATP <=> Acetyl phosphate + ADP  (cytosol)
   Genes: WP_060471662.1

4. Succinyl-CoA:acetate CoA transferase (SUCOAACTr), EC 2.8.3.18
   Acetate + Succinyl-CoA <=> Acetyl-CoA + Succinate  (cytosol)

5. Aldose reductase (acetol) (ALR3)
   Acetol + H+ + NADPH => (S)-Propane-1,2-diol + NADP+  (cytosol)

6. D-lactate dehydrogenase (LDH_D), EC 1.1.1.28
   D-Lactate + NAD+ <=> H+ + NADH + Pyruvate  (cytosol)
   Genes: WP_060471348.1